Lipoprotein biosynthesis (diacylglyceryl transfer) in Brumicola pallidula DSM 14239 = ACAM 615

Class: Protein modification. Proteins placed by automatic annotation (unreviewed entries).

Member: phosphatidylglycerol--prolipoprotein diacylglyceryl transferase (EC 2.5.1.145). Genes: lgt (GPAL_3124, K7A3A0)
  L-cysteinyl-[prolipoprotein] + a 1,2-diacyl-sn-glycero-3-phospho-(1'-sn-glycerol) = an S-1,2-diacyl-sn-glyceryl-L-cysteinyl-[prolipoprotein] + sn-glycerol 1-phosphate + H(+) [RHEA:56712]
